# Pyrimidine metabolism - Aphidius gifuensis
KEGG pathway agif00240
Organism: Aphidius gifuensis (Eukaryotes > Animals > Insects > Hymenoptera)
Projected from a reference pathway through KEGG orthologs, so not all of it need apply to this organism.
Class: Metabolism > Nucleotide metabolism

## Pyrimidine degradation, uracil => beta-alanine, thymine => 3-aminoisobutanoate (module M00046, complete in this genome)
1) Uracil <=> 5,6-Dihydrouracil. 5,6-Dihydrouracil + NADP+ <=> Uracil + NADPH + H+ (R00978, EC 1.3.1.2). Catalysed by dihydropyrimidine dehydrogenase (NADP+): su(r) (122852998).
2) 5,6-Dihydrouracil <=> 3-Ureidopropionate. 5,6-Dihydrouracil + H2O <=> 3-Ureidopropionate (R02269, EC 3.5.2.2). Catalysed by dihydropyrimidinase: CRMP (122852928).
3) 3-Ureidopropionate => beta-Alanine. 3-Ureidopropionate + H2O <=> beta-Alanine + CO2 + Ammonia (R00905, EC 3.5.1.6). Catalysed by beta-ureidopropionase: pyd3 (122858871).
4) New starting compound: Thymine <=> (R)-5,6-Dihydrothymine. (R)-5,6-Dihydrothymine + NADP+ <=> Thymine + NADPH + H+ (R01415, EC 1.3.1.2). Catalysed by dihydropyrimidine dehydrogenase (NADP+): su(r).
5) (R)-5,6-Dihydrothymine <=> (R)-3-Ureidoisobutyrate. (R)-5,6-Dihydrothymine + H2O <=> (R)-3-Ureidoisobutyrate (R03055, EC 3.5.2.2). Catalysed by dihydropyrimidinase: CRMP.
6) (R)-3-Ureidoisobutyrate => (R)-3-Amino-2-methylpropanoate. (R)-3-Ureidoisobutyrate + H2O <=> (R)-3-Amino-2-methylpropanoate + CO2 + Ammonia (R04666, EC 3.5.1.6). Catalysed by beta-ureidopropionase: pyd3.

## Pyrimidine deoxyribonucleotide biosynthesis, UDP => dTTP (module M00938, complete in this genome)
1) UDP => dUDP. dUDP + Thioredoxin disulfide + H2O <=> Thioredoxin + UDP (R02018, EC 1.17.4.1). Catalysed by ribonucleoside-diphosphate reductase subunit M1: 122859989, RnrL (122860416); ribonucleoside-diphosphate reductase subunit M2: RnrS (122860494).
2) dUDP <=> dUTP. ATP + dUDP <=> ADP + dUTP (R02331, EC 2.7.4.6). Catalysed by nucleoside-diphosphate kinase: awd (122856612), 122856615, 122856627, nmdyn-D7 (122860471), nmdyn-D6 (122860578).
3) dUTP => dUMP. dUTP + H2O <=> dUMP + Diphosphate (R02100, EC 3.6.1.23). Catalysed by dUTP diphosphatase: 122859988.
4) dUMP => dTMP. dUMP + 5,10-Methylenetetrahydrofolate <=> Dihydrofolate + dTMP (R02101, EC 2.1.1.45). Catalysed by thymidylate synthase: Ts (122858002).
5) dTMP => dTDP. ATP + dTMP <=> ADP + dTDP (R02094, EC 2.7.4.9). Catalysed by dTMP kinase: 122856526.
6) dTDP <=> dTTP. ATP + dTDP <=> ADP + dTTP (R02093, EC 2.7.4.6). Catalysed by nucleoside-diphosphate kinase: awd, 122856615, 122856627, nmdyn-D7, nmdyn-D6.

## Pyrimidine ribonucleotide biosynthesis, UMP => UDP/UTP,CDP/CTP (module M00052, complete in this genome)
1) UMP <=> UDP. ATP + UMP <=> ADP + UDP (R00158, EC 2.7.4.14). Catalysed by UMP-CMP kinase: 122859599, 122859618.
2) UDP <=> UTP. ATP + UDP <=> ADP + UTP (R00156, EC 2.7.4.6). Catalysed by nucleoside-diphosphate kinase: awd, 122856615, 122856627, nmdyn-D7, nmdyn-D6.
3) UTP => CTP. ATP + UTP + Ammonia <=> ADP + Orthophosphate + CTP (R00571, EC 6.3.4.2). Catalysed by CTP synthase: 122852253, Ctps (122858927). Alternatively: ATP + UTP + L-Glutamine + H2O <=> ADP + Orthophosphate + CTP + L-Glutamate (R00573, EC 6.3.4.2). Catalysed by CTP synthase: 122852253, Ctps.
4) CTP <=> CDP. ATP + CDP <=> ADP + CTP (R00570, EC 2.7.4.6). Catalysed by nucleoside-diphosphate kinase: awd, 122856615, 122856627, nmdyn-D7, nmdyn-D6.

## Deoxyribonucleotide biosynthesis, ADP/GDP/CDP/UDP => dATP/dGTP/dCTP/dUTP (module M00053, complete in this genome)
1) ADP => dADP. dADP + Thioredoxin disulfide + H2O <=> Thioredoxin + ADP (R02017, EC 1.17.4.1). Catalysed by ribonucleoside-diphosphate reductase subunit M1: 122859989, RnrL; ribonucleoside-diphosphate reductase subunit M2: RnrS.
2) dADP => dATP. ATP + dADP <=> ADP + dATP (R01137, EC 2.7.4.6). Catalysed by nucleoside-diphosphate kinase: awd, 122856615, 122856627, nmdyn-D7, nmdyn-D6.
3) New starting compound: GDP => dGDP. dGDP + Thioredoxin disulfide + H2O <=> GDP + Thioredoxin (R02019, EC 1.17.4.1). Catalysed by ribonucleoside-diphosphate reductase subunit M1: 122859989, RnrL; ribonucleoside-diphosphate reductase subunit M2: RnrS.
4) dGDP => dGTP. ATP + dGDP <=> ADP + dGTP (R01857, EC 2.7.4.6). Catalysed by nucleoside-diphosphate kinase: awd, 122856615, 122856627, nmdyn-D7, nmdyn-D6.
5) New starting compound: CDP => dCDP. dCDP + Thioredoxin disulfide + H2O <=> Thioredoxin + CDP (R02024, EC 1.17.4.1). Catalysed by ribonucleoside-diphosphate reductase subunit M1: 122859989, RnrL; ribonucleoside-diphosphate reductase subunit M2: RnrS.
6) dCDP <=> dCTP. ATP + dCDP <=> ADP + dCTP (R02326, EC 2.7.4.6). Catalysed by nucleoside-diphosphate kinase: awd, 122856615, 122856627, nmdyn-D7, nmdyn-D6.
7) New starting compound: UDP => dUDP. Reaction R02018 (122859989, RnrL, RnrS), as in step 1 of module M00938.
8) dUDP <=> dUTP. Reaction R02331 (awd, 122856615, 122856627, nmdyn-D7, nmdyn-D6), as in step 2 of module M00938.

## De novo pyrimidine biosynthesis, glutamine (+ PRPP) => UMP (module M00051, partly present)
1) L-Glutamine => Carbamoyl phosphate. 2 ATP + L-Glutamine + HCO3- + H2O <=> 2 ADP + Orthophosphate + L-Glutamate + Carbamoyl phosphate (R00575, EC 6.3.5.5). Catalysed by carbamoyl-phosphate synthase / aspartate carbamoyltransferase / dihydroorotase: 122854920, rudimentary (122855189).
2) Carbamoyl phosphate => N-Carbamoyl-L-aspartate. Carbamoyl phosphate + L-Aspartate <=> Orthophosphate + N-Carbamoyl-L-aspartate (R01397, EC 2.1.3.2). Catalysed by carbamoyl-phosphate synthase / aspartate carbamoyltransferase / dihydroorotase: 122854920, rudimentary.
3) N-Carbamoyl-L-aspartate <=> (S)-Dihydroorotate. (S)-Dihydroorotate + H2O <=> N-Carbamoyl-L-aspartate (R01993, EC 3.5.2.3). Catalysed by carbamoyl-phosphate synthase / aspartate carbamoyltransferase / dihydroorotase: 122854920, rudimentary.
4) (S)-Dihydroorotate <=> Orotate. (S)-Dihydroorotate + Quinone <=> Orotate + Hydroquinone (R01868, EC 1.3.5.2). Catalysed by dihydroorotate dehydrogenase: Dhod (122855144).
5) Orotate + 5-Phospho-alpha-D-ribose 1-diphosphate <=> Orotidine 5'-phosphate. Orotidine 5'-phosphate + Diphosphate <=> Orotate + 5-Phospho-alpha-D-ribose 1-diphosphate (R01870, EC 2.4.2.10). Catalysed by uridine monophosphate synthetase: r-l (122858283).
6) Orotidine 5'-phosphate => UMP. Orotidine 5'-phosphate <=> UMP + CO2 (R00965, EC 4.1.1.23). Catalysed by uridine monophosphate synthetase: r-l.

## Further reactions
- UMP => Uridine. UMP + H2O <=> Uridine + Orthophosphate (R00963, EC 3.1.3.5). Catalysed by 5'-nucleotidase: Nt5b (122849490); 5'-nucleotidase: 122850344, 122851904, 122852762, 122853223.
- Uridine => UMP. ATP + Uridine <=> ADP + UMP (R00964, EC 2.7.1.48). Catalysed by uridine kinase: 122848333, Uck (122858156), 122860631.
- Uracil <=> Pseudouridine 5'-phosphate. Uracil + D-Ribose 5-phosphate <=> Pseudouridine 5'-phosphate + H2O (R01055, EC 4.2.1.70). Catalysed by pseudouridylate synthase / pseudouridine kinase: 122850099.
- Uridine => UMP. UTP + Uridine <=> UDP + UMP (R00967). Catalysed by uridine kinase: 122848333, Uck, 122860631.
- Uridine => UMP. GTP + Uridine <=> GDP + UMP (R00968, EC 2.7.1.48). Catalysed by uridine kinase: 122848333, Uck, 122860631.
- Uridine => UMP. ITP + Uridine <=> IDP + UMP (R00970). Catalysed by uridine kinase: 122848333, Uck, 122860631.
- Uridine <=> Uracil. Uridine + Orthophosphate <=> Uracil + alpha-D-Ribose 1-phosphate (R01876, EC 2.4.2.3). Catalysed by uridine phosphorylase: 122849587, 122850282.
- Uridine => UMP. dGTP + Uridine <=> dGDP + UMP (R01880). Catalysed by uridine kinase: 122848333, Uck, 122860631.
- Uridine => UMP. dTTP + Uridine <=> dTDP + UMP (R02097). Catalysed by uridine kinase: 122848333, Uck, 122860631.
- Uridine => UMP. dCTP + Uridine <=> dCDP + UMP (R02327). Catalysed by uridine kinase: 122848333, Uck, 122860631.
- Uridine => UMP. dUTP + Uridine <=> dUDP + UMP (R02332). Catalysed by uridine kinase: 122848333, Uck, 122860631.
- UDP => UMP. UDP + H2O <=> UMP + Orthophosphate (R00155, EC 3.6.1.6). Catalysed by ectonucleoside triphosphate diphosphohydrolase 5/6: 122860835; soluble calcium-activated nucleotidase 1: 122858221.
- dUMP => dUDP. ATP + dUMP <=> ADP + dUDP (R02098, EC 2.7.4.9). Catalysed by dTMP kinase: 122856526.
- dUMP => Deoxyuridine. dUMP + H2O <=> Deoxyuridine + Orthophosphate (R02102, EC 3.1.3.5, 3.1.3.89). Catalysed by 5'-nucleotidase: Nt5b; 5'-deoxynucleotidase: 122851358, 122851360; 5'-nucleotidase: 122850344, 122851904, 122852762, 122853223.
- Deoxyuridine => dUMP. ATP + Deoxyuridine <=> ADP + dUMP (R02099, EC 2.7.1.145). Catalysed by deoxynucleoside kinase: dnk (122861087).
- Deoxyuridine <=> Uracil. Deoxyuridine + Orthophosphate <=> Uracil + 2-Deoxy-D-ribose 1-phosphate (R02484, EC 2.4.2.3). Catalysed by uridine phosphorylase: 122849587, 122850282.
- dTMP => Thymidine. dTMP + H2O <=> Thymidine + Orthophosphate (R01569, EC 3.1.3.5, 3.1.3.89). Catalysed by 5'-nucleotidase: Nt5b; 5'-deoxynucleotidase: 122851358, 122851360; 5'-nucleotidase: 122850344, 122851904, 122852762, 122853223.
- Thymidine => dTMP. ATP + Thymidine <=> ADP + dTMP (R01567, EC 2.7.1.145). Catalysed by deoxynucleoside kinase: dnk.
- Cytidine => CMP. ATP + Cytidine <=> ADP + CMP (R00513, EC 2.7.1.48). Catalysed by uridine kinase: 122848333, Uck, 122860631.
- CMP => Cytidine. CMP + H2O <=> Cytidine + Orthophosphate (R00511, EC 3.1.3.5, 3.1.3.91). Catalysed by 5'-nucleotidase: Nt5b; 5'-nucleotidase: 122850344, 122851904, 122852762, 122853223; 7-methylguanosine nucleotidase: cN-IIIB (122855013).
- Cytidine => CMP. UTP + Cytidine <=> UDP + CMP (R00516). Catalysed by uridine kinase: 122848333, Uck, 122860631.
- CMP <=> CDP. ATP + CMP <=> ADP + CDP (R00512, EC 2.7.4.14). Catalysed by UMP-CMP kinase: 122859599, 122859618.
- dCMP => dUMP. dCMP + H2O <=> dUMP + Ammonia (R01663, EC 3.5.4.12). Catalysed by dCMP deaminase: 122848462.
- dCMP => Deoxycytidine. dCMP + H2O <=> Deoxycytidine + Orthophosphate (R01664, EC 3.1.3.5, 3.1.3.89). Catalysed by 5'-nucleotidase: Nt5b; 5'-deoxynucleotidase: 122851358, 122851360; 5'-nucleotidase: 122850344, 122851904, 122852762, 122853223.
- Deoxycytidine => dCMP. ATP + Deoxycytidine <=> ADP + dCMP (R01666, EC 2.7.1.145). Catalysed by deoxynucleoside kinase: dnk.
- dCMP <=> dCDP. ATP + dCMP <=> ADP + dCDP (R01665, EC 2.7.4.14). Catalysed by UMP-CMP kinase: 122859599, 122859618.
- 2'-Deoxy-5-hydroxymethylcytidine-5'-diphosphate => 2'-Deoxy-5-hydroxymethylcytidine-5'-triphosphate. 2'-Deoxy-5-hydroxymethylcytidine-5'-diphosphate + ATP <=> 2'-Deoxy-5-hydroxymethylcytidine-5'-triphosphate + ADP (R00139, EC 2.7.4.6). Catalysed by nucleoside-diphosphate kinase: awd, 122856615, 122856627, nmdyn-D7, nmdyn-D6.
- Deoxycytidine => Deoxyuridine. Deoxycytidine + H2O <=> Deoxyuridine + Ammonia (R02485, EC 3.5.4.5). Catalysed by cytidine deaminase: 122848135.
- Cytidine => CMP. GTP + Cytidine <=> GDP + CMP (R00517, EC 2.7.1.48). Catalysed by uridine kinase: 122848333, Uck, 122860631.
- Cytidine => CMP. dATP + Cytidine <=> dADP + CMP (R01548). Catalysed by uridine kinase: 122848333, Uck, 122860631.
- Cytidine => Uridine. Cytidine + H2O <=> Uridine + Ammonia (R01878, EC 3.5.4.5). Catalysed by cytidine deaminase: 122848135.
- Cytidine => CMP. dGTP + Cytidine <=> dGDP + CMP (R02091). Catalysed by uridine kinase: 122848333, Uck, 122860631.
- Cytidine => CMP. dCTP + Cytidine <=> dCDP + CMP (R02371). Catalysed by uridine kinase: 122848333, Uck, 122860631.
- Cytidine => CMP. dUTP + Cytidine <=> dUDP + CMP (R02372). Catalysed by uridine kinase: 122848333, Uck, 122860631.
- P1,P4-Bis(5'-uridyl) tetraphosphate => UTP. P1,P4-Bis(5'-uridyl) tetraphosphate + H2O <=> UTP + UMP (R00969, EC 3.6.1.17). Catalysed by bis(5'-nucleosidyl)-tetraphosphatase: Apf (122849053).
- Pseudouridine => Pseudouridine 5'-phosphate. ATP + Pseudouridine <=> ADP + Pseudouridine 5'-phosphate (R03315, EC 2.7.1.83). Catalysed by pseudouridylate synthase / pseudouridine kinase: 122850099.

## Modules complete in this genome
- Pyrimidine degradation, uracil => beta-alanine, thymine => 3-aminoisobutanoate (M00046)
- Pyrimidine ribonucleotide biosynthesis, UMP => UDP/UTP,CDP/CTP (M00052)
- Deoxyribonucleotide biosynthesis, ADP/GDP/CDP/UDP => dATP/dGTP/dCTP/dUTP (M00053)
- Pyrimidine deoxyribonucleotide biosynthesis, UDP => dTTP (M00938)
